Phosphatidylglycerol biosynthesis in Oryzias melastigma

Class: Phospholipid metabolism. Proteins placed by automatic annotation (unreviewed entries).

Sub-pathway: phosphatidylglycerol from CDP-diacylglycerol
Step 1 of 2: CDP-diacylglycerol--glycerol-3-phosphate 1-phosphatidyltransferase (EC 2.7.8.5). Genes: ENSOMEG00000007951.1 (A0A3B3D824)
  a CDP-1,2-diacyl-sn-glycerol + sn-glycerol 3-phosphate = a 1,2-diacyl-sn-glycero-3-phospho-(1'-sn-glycero-3'-phosphate) + CMP + H(+) [RHEA:12593]
